Terpenoid backbone biosynthesis in Paeniclostridium sordellii R26833
Subsystem of AGORA2 Paeniclostridium sordellii R26833, a genome-scale metabolic model of Paeniclostridium sordellii R26833, version 2.01. It holds 14 reactions and 10 genes.
Reactions are grouped by the subsystem they have in other AGORA2 strains.

- Glyceraldehyde 3-phosphate + H+ + Pyruvate → CO2 + 1-deoxy-D-xylulose 5-phosphate in the cytoplasm. 1-deoxy-D-xylulose 5-phosphate synthase (EC 4.1.3.37), encoded by Paeniclostridium_sordellii_R26833__.RAST.CDS.2281 or Paeniclostridium_sordellii_R26833__.RAST.CDS.924.
- 1-deoxy-D-xylulose 5-phosphate + H+ + NADPH ⇌ 2-C-methyl-D-erythritol 4-phosphate + NADP+ in the cytoplasm. 1-deoxy-D-xylulose reductoisomerase, reversible (EC 1.1.1.267), encoded by Paeniclostridium_sordellii_R26833__.RAST.CDS.1977.
- 2-C-methyl-D-erythritol 4-phosphate + CTP + H+ → 4-(cytidine 5-diphospho)-2-C-methyl-D-erythritol + Diphosphate in the cytoplasm. 2-C-methyl-D-erythritol 4-phosphate cytidylyltransferase (EC 2.7.7.60), encoded by Paeniclostridium_sordellii_R26833__.RAST.CDS.1116.
- 4-(cytidine 5-diphospho)-2-C-methyl-D-erythritol + ATP → 2-phospho-4-(cytidine 5-diphospho)-2-C-methyl-D-erythritol + ADP + H+ in the cytoplasm. 4-(cytidine 5-diphospho)-2-C-methyl-D-erythritol kinase (EC 2.7.1.148), encoded by Paeniclostridium_sordellii_R26833__.RAST.CDS.3290.
- 2-phospho-4-(cytidine 5-diphospho)-2-C-methyl-D-erythritol → 2-C-methyl-D-erythritol 2,4-cyclodiphosphate + CMP in the cytoplasm. 2-C-methyl-D-erythritol 2,4-cyclodiphosphate synthase (EC 4.6.1.12), encoded by Paeniclostridium_sordellii_R26833__.RAST.CDS.1117.
- 2-C-methyl-D-erythritol 2,4-cyclodiphosphate + NADH → 1-hydroxy-2-methyl-2-(E)-butenyl 4-diphosphate + H2O + NAD+ in the cytoplasm. 2C-methyl-D-erythritol 2,4 cyclodiphosphate dehydratase (EC 1.17.7.1), encoded by Paeniclostridium_sordellii_R26833__.RAST.CDS.1975.
- 1-hydroxy-2-methyl-2-(E)-butenyl 4-diphosphate + H+ + NADH → Dimethylallyl diphosphate + H2O + NAD+ in the cytoplasm. 1-hydroxy-2-methyl-2-(E)-butenyl 4-diphosphate reductase (dmpp) (EC 1.17.1.2), encoded by Paeniclostridium_sordellii_R26833__.RAST.CDS.548.
- 1-hydroxy-2-methyl-2-(E)-butenyl 4-diphosphate + H+ + NADPH ⇌ Dimethylallyl diphosphate + H2O + NADP+ in the cytoplasm. 4-hydroxy-3-methylbut-2-enyl diphosphate reductase (NADP), reversible (EC 1.17.1.2), encoded by Paeniclostridium_sordellii_R26833__.RAST.CDS.548.
- 1-hydroxy-2-methyl-2-(E)-butenyl 4-diphosphate + H+ + NADH → H2O + Isopentenyl diphosphate + NAD+ in the cytoplasm. 1-hydroxy-2-methyl-2-(E)-butenyl 4-diphosphate reductase (ipdp) (EC 1.17.1.2), encoded by Paeniclostridium_sordellii_R26833__.RAST.CDS.548.
- 2-trans,6-trans,10-trans-geranylgeranyl diphosphate(3-) + Isopentenyl diphosphate → all-trans-Pentaprenyl diphosphate + Diphosphate in the cytoplasm. geranylgeranyltranstransferase (EC 2.5.1.81), encoded by Paeniclostridium_sordellii_R26833__.RAST.CDS.2846 or Paeniclostridium_sordellii_R26833__.RAST.CDS.2931.
- Isopentenyl diphosphate + all-trans-Pentaprenyl diphosphate → all-trans-Hexaprenyl diphosphate + Diphosphate in the cytoplasm. trans-pentaprenyltranstransferase (EC 2.5.1.90), encoded by Paeniclostridium_sordellii_R26833__.RAST.CDS.2846 or Paeniclostridium_sordellii_R26833__.RAST.CDS.2931.
- all-trans-Hexaprenyl diphosphate + Isopentenyl diphosphate → all-trans-Heptaprenyl diphosphate + Diphosphate in the cytoplasm. trans-hexaprenyltranstransferase (EC 2.5.1.30), encoded by (Paeniclostridium_sordellii_R26833__.RAST.CDS.2931 or Paeniclostridium_sordellii_R26833__.RAST.CDS.2846) and unknown gene.
- all-trans-Heptaprenyl diphosphate + Isopentenyl diphosphate → all-trans-Octaprenyl diphosphate + Diphosphate in the cytoplasm. all-trans-Heptaprenyltransferase (EC 2.5.1.90), no gene assigned.
- 1-hydroxy-2-methyl-2-(E)-butenyl 4-diphosphate + H+ + NADPH → H2O + Isopentenyl diphosphate + NADP+ in the cytoplasm. isopentenyl-diphosphateNAD(P)+ oxidoreductase (EC 1.17.1.2), encoded by Paeniclostridium_sordellii_R26833__.RAST.CDS.548.

Genes: Paeniclostridium_sordellii_R26833__.RAST.CDS.3290, Paeniclostridium_sordellii_R26833__.RAST.CDS.548, Paeniclostridium_sordellii_R26833__.RAST.CDS.1977, Paeniclostridium_sordellii_R26833__.RAST.CDS.2281, Paeniclostridium_sordellii_R26833__.RAST.CDS.924, Paeniclostridium_sordellii_R26833__.RAST.CDS.2846, Paeniclostridium_sordellii_R26833__.RAST.CDS.2931, Paeniclostridium_sordellii_R26833__.RAST.CDS.1975, Paeniclostridium_sordellii_R26833__.RAST.CDS.1117, Paeniclostridium_sordellii_R26833__.RAST.CDS.1116